EMBL GEMs Flexistipes sinusarabici DSM 4947: Glycerophospholipid metabolism
Organism: Flexistipes sinusarabici DSM 4947
115 reactions and 13 genes.
The model file names no subsystems; reactions are grouped by the subsystem or pathway that their identifiers have in BiGG, VMH, KEGG or MetaCyc, so a group may be only a fragment of its pathway.

reaction | equation | compartment | EC | gene rule | PMID
2AGPEAT160: 2-acyl-glycerophospho-ethanolamine acyltransferase (n-C16:0) | 2-Acyl-sn-glycero-3-phosphoethanolamine (n-C16:0) + ATP + Hexadecanoate (n-C16:0) => AMP + Phosphatidylethanolamine (dihexadecanoyl, n-C16:0) + Diphosphate | cytosol | 2.3.1.40 | WP_013887069.1 | -
ACPPAT120: Acyl-(acyl carrier protein):phosphate acyltransferase (C12:0) | Dodecanoyl-ACP (n-C12:0ACP) + H+ + Phosphate => Acyl carrier protein + Dodecanoly-phosphate (n-C12:0) | cytosol | - | WP_013885333.1 | -
APG3PAT120: Acyl-phosphate:glycerol-3-phosphate acyltransferase (C12:0) | Dodecanoly-phosphate (n-C12:0) + Glycerol 3-phosphate => 1-dodecanoyl-sn-glycerol 3-phosphate + H+ + Phosphate | cytosol | - | WP_013886194.1 | -
AGPAT120: 1-tetradecanoyl-sn-glycerol 3-phosphate O-acyltransferase (n-C12:0) | 1-dodecanoyl-sn-glycerol 3-phosphate + Dodecanoyl-ACP (n-C12:0ACP) => Acyl carrier protein + 1,2-didodecanoyl-sn-glycerol 3-phosphate | cytosol | 2.3.1.51 | WP_013886320.1 | -
DASYN120: CDP-diacylglycerol synthetase (n-C12:0) | CTP + H+ + 1,2-didodecanoyl-sn-glycerol 3-phosphate => CDP-1,2-didodecanoylglycerol + Diphosphate | cytosol | 2.7.7.41 | WP_013885229.1 | -
PGSA120: Phosphatidylglycerol synthase (n-C12:0) | CDP-1,2-didodecanoylglycerol + Glycerol 3-phosphate => CMP + H+ + Phosphatidylglycerophosphate (didodecanoyl, n-C12:0) | cytosol | 2.7.8.5 | WP_013885928.1 | -
PGPP120: Phosphatidylglycerol phosphate phosphatase (n-C14:0) | H2O + Phosphatidylglycerophosphate (didodecanoyl, n-C12:0) => Phosphatidylglycerol (didodecanoyl, n-C12:0) + Phosphate | cytosol | 3.1.3.27 | WP_013887205.1 | -
PSSA120: Phosphatidylserine syntase (n-C12:0) | CDP-1,2-didodecanoylglycerol + L-Serine => CMP + H+ + Phosphatidylserine (didodecanoyl, n-C12:0) | cytosol | 2.7.8.8 | WP_013885897.1 | -
PSD120: Phosphatidylserine decarboxylase (n-C12:0) | H+ + Phosphatidylserine (didodecanoyl, n-C12:0) => CO2 + Phosphatidylethanolamine (didodecanoyl, n-C12:0) | cytosol | 4.1.1.65 | WP_013885898.1 | -
ACPPAT140: Acyl-(acyl carrier protein):phosphate acyltransferase (C14:0) | H+ + Myristoyl-ACP (n-C14:0ACP) + Phosphate => Acyl carrier protein + Tetradecanoyl-phosphate (n-C14:0) | cytosol | - | WP_013885333.1 | -
APG3PAT140: Acyl-phosphate:glycerol-3-phosphate acyltransferase (C14:0) | Glycerol 3-phosphate + Tetradecanoyl-phosphate (n-C14:0) => 1-tetradecanoyl-sn-glycerol 3-phosphate + H+ + Phosphate | cytosol | - | WP_013886194.1 | -
AGPAT140: 1-tetradecanoyl-sn-glycerol 3-phosphate O-acyltransferase (n-C14:0) | 1-tetradecanoyl-sn-glycerol 3-phosphate + Myristoyl-ACP (n-C14:0ACP) => Acyl carrier protein + 1,2-ditetradecanoyl-sn-glycerol 3-phosphate | cytosol | 2.3.1.51 | WP_013886320.1 | -
DASYN140: CDP-diacylglycerol synthetase (n-C14:0) | CTP + H+ + 1,2-ditetradecanoyl-sn-glycerol 3-phosphate => CDP-1,2-ditetradecanoylglycerol + Diphosphate | cytosol | 2.7.7.41 | WP_013885229.1 | -
PGSA140: Phosphatidylglycerol synthase (n-C14:0) | CDP-1,2-ditetradecanoylglycerol + Glycerol 3-phosphate => CMP + H+ + Phosphatidylglycerophosphate (ditetradecanoyl, n-C14:0) | cytosol | - | WP_013885928.1 | -
PGPP140: Phosphatidylglycerol phosphate phosphatase (n-C14:0) | H2O + Phosphatidylglycerophosphate (ditetradecanoyl, n-C14:0) => Phosphatidylglycerol (ditetradecanoyl, n-C14:0) + Phosphate | cytosol | - | WP_013887205.1 | -
PSSA140: Phosphatidylserine syntase (n-C14:0) | CDP-1,2-ditetradecanoylglycerol + L-Serine => CMP + H+ + Phosphatidylserine (ditetradecanoyl, n-C14:0) | cytosol | - | WP_013885897.1 | -
PSD140: Phosphatidylserine decarboxylase (n-C14:0) | H+ + Phosphatidylserine (ditetradecanoyl, n-C14:0) => CO2 + Phosphatidylethanolamine (ditetradecanoyl, n-C14:0) | cytosol | - | WP_013885898.1 | -
ACPPAT141: Acyl-(acyl carrier protein):phosphate acyltransferase (C14:1) | H+ + Phosphate + Cis-tetradec-7-enoyl-[acyl-carrier protein] (n-C14:1) => Acyl carrier protein + Tetradecanoyl-phosphate (n-C14:1) | cytosol | - | WP_013885333.1 | -
APG3PAT141: Acyl-phosphate:glycerol-3-phosphate acyltransferase (C14:1) | Glycerol 3-phosphate + Tetradecanoyl-phosphate (n-C14:1) => 1-tetradec-7-enoyl-sn-glycerol 3-phosphate + H+ + Phosphate | cytosol | - | WP_013886194.1 | -
AGPAT141: 1-tetradec-7-enoyl-sn-glycerol 3-phosphate O-acyltransferase (n-C14:1) | 1-tetradec-7-enoyl-sn-glycerol 3-phosphate + Cis-tetradec-7-enoyl-[acyl-carrier protein] (n-C14:1) => Acyl carrier protein + 1,2-ditetradec-7-enoyl-sn-glycerol 3-phosphate | cytosol | 2.3.1.51 | - | -
DASYN141: CDP-diacylglycerol synthetase (n-C14:1) | CTP + H+ + 1,2-ditetradec-7-enoyl-sn-glycerol 3-phosphate => CDP-1,2-ditetradec-7-enoylglycerol + Diphosphate | cytosol | 2.7.7.41 | WP_013885229.1 | -
PGSA141: Phosphatidylglycerol synthase (n-C14:1) | CDP-1,2-ditetradec-7-enoylglycerol + Glycerol 3-phosphate => CMP + H+ + Phosphatidylglycerophosphate (ditetradec-7-enoyl, n-C14:1) | cytosol | - | WP_013885928.1 | -
PGPP141: Phosphatidylglycerol phosphate phosphatase (n-C14:1) | H2O + Phosphatidylglycerophosphate (ditetradec-7-enoyl, n-C14:1) => Phosphatidylglycerol (ditetradec-7-enoyl, n-C14:1) + Phosphate | cytosol | - | WP_013887205.1 | -
PSSA141: Phosphatidylserine syntase (n-C14:1) | CDP-1,2-ditetradec-7-enoylglycerol + L-Serine => CMP + H+ + Phosphatidylserine (ditetradec-7-enoyl, n-C14:1) | cytosol | - | WP_013885897.1 | -
PSD141: Phosphatidylserine decarboxylase (n-C14:1) | H+ + Phosphatidylserine (ditetradec-7-enoyl, n-C14:1) => CO2 + Phosphatidylethanolamine (ditetradec-7-enoyl, n-C14:1) | cytosol | - | WP_013885898.1 | -
ACPPAT160: Acyl-(acyl carrier protein):phosphate acyltransferase (C16:0) | H+ + Palmitoyl-ACP (n-C16:0ACP) + Phosphate => Acyl carrier protein + Hexadecanoyl-phosphate (n-C16:0) | cytosol | - | WP_013885333.1 | -
APG3PAT160: Acyl-phosphate:glycerol-3-phosphate acyltransferase (C16:0) | Glycerol 3-phosphate + Hexadecanoyl-phosphate (n-C16:0) => 1-hexadecanoyl-sn-glycerol 3-phosphate + H+ + Phosphate | cytosol | - | WP_013886194.1 | -
AGPAT160: 1-hexadecanoyl-sn-glycerol 3-phosphate O-acyltransferase (n-C16:0) | 1-hexadecanoyl-sn-glycerol 3-phosphate + Palmitoyl-ACP (n-C16:0ACP) => Acyl carrier protein + 1,2-dihexadecanoyl-sn-glycerol 3-phosphate | cytosol | 2.3.1.51 | WP_013886320.1 | -
DASYN160: CDP-diacylglycerol synthetase (n-C16:0) | CTP + H+ + 1,2-dihexadecanoyl-sn-glycerol 3-phosphate => CDP-1,2-dihexadecanoylglycerol + Diphosphate | cytosol | 2.7.7.41 | WP_013885229.1 | -
PGSA160: Phosphatidylglycerol synthase (n-C16:0) | CDP-1,2-dihexadecanoylglycerol + Glycerol 3-phosphate => CMP + H+ + Phosphatidylglycerophosphate (dihexadecanoyl, n-C16:0) | cytosol | 2.7.8.5 | WP_013885928.1 | -
PGPP160: Phosphatidylglycerol phosphate phosphatase (n-C16:0) | H2O + Phosphatidylglycerophosphate (dihexadecanoyl, n-C16:0) => Phosphatidylglycerol (dihexadecanoyl, n-C16:0) + Phosphate | cytosol | 3.1.3.27 | WP_013887205.1 | -
PSSA160: Phosphatidylserine syntase (n-C16:0) | CDP-1,2-dihexadecanoylglycerol + L-Serine => CMP + H+ + Phosphatidylserine (dihexadecanoyl, n-C16:0) | cytosol | 2.7.8.8 | WP_013885897.1 | -
PSD160: Phosphatidylserine decarboxylase (n-C16:0) | H+ + Phosphatidylserine (dihexadecanoyl, n-C16:0) => CO2 + Phosphatidylethanolamine (dihexadecanoyl, n-C16:0) | cytosol | 4.1.1.65 | WP_013885898.1 | -
ACPPAT161: Acyl-(acyl carrier protein):phosphate acyltransferase (C16:1) | H+ + Cis-hexadec-9-enoyl-[acyl-carrier protein] (n-C16:1) + Phosphate => Acyl carrier protein + Hexadecanoyl-phosphate (n-C16:1) | cytosol | - | WP_013885333.1 | -
APG3PAT161: Acyl-phosphate:glycerol-3-phosphate acyltransferase (C16:1) | Glycerol 3-phosphate + Hexadecanoyl-phosphate (n-C16:1) => 1-hexadec-9-enoyl-sn-glycerol 3-phosphate + H+ + Phosphate | cytosol | - | WP_013886194.1 | -
AGPAT161: 1-hexadec-7-enoyl-sn-glycerol 3-phosphate O-acyltransferase (n-C16:1) | 1-hexadec-9-enoyl-sn-glycerol 3-phosphate + Cis-hexadec-9-enoyl-[acyl-carrier protein] (n-C16:1) => Acyl carrier protein + 1,2-dihexadec-9-enoyl-sn-glycerol 3-phosphate | cytosol | 2.3.1.51 | WP_013886320.1 | -
DASYN161: CDP-diacylglycerol synthetase (n-C16:1) | CTP + H+ + 1,2-dihexadec-9-enoyl-sn-glycerol 3-phosphate => CDP-1,2-dihexadec-9-enoylglycerol + Diphosphate | cytosol | 2.7.7.41 | WP_013885229.1 | -
PGSA161: Phosphatidylglycerol synthase (n-C16:1) | CDP-1,2-dihexadec-9-enoylglycerol + Glycerol 3-phosphate => CMP + H+ + Phosphatidylglycerophosphate (dihexadec-9-enoyl, n-C16:1) | cytosol | 2.7.8.5 | WP_013885928.1 | -
PGPP161: Phosphatidylglycerol phosphate phosphatase (n-C16:1) | H2O + Phosphatidylglycerophosphate (dihexadec-9-enoyl, n-C16:1) => Phosphatidylglycerol (dihexadec-9-enoyl, n-C16:1) + Phosphate | cytosol | 3.1.3.27 | WP_013887205.1 | -
PSSA161: Phosphatidylserine syntase (n-C16:1) | CDP-1,2-dihexadec-9-enoylglycerol + L-Serine => CMP + H+ + Phosphatidylserine (dihexadec-9-enoyl, n-C16:1) | cytosol | 2.7.8.8 | WP_013885897.1 | -
PSD161: Phosphatidylserine decarboxylase (n-C16:1) | H+ + Phosphatidylserine (dihexadec-9-enoyl, n-C16:1) => CO2 + Phosphatidylethanolamine (dihexadec-9enoyl, n-C16:1) | cytosol | 4.1.1.65 | WP_013885898.1 | -
ACPPAT180: Acyl-(acyl carrier protein):phosphate acyltransferase (C18:0) | H+ + Octadecanoyl-ACP (n-C18:0ACP) + Phosphate => Acyl carrier protein + Octadecanoyl-phosphate (n-C18:0) | cytosol | - | WP_013885333.1 | -
APG3PAT180: Acyl-phosphate:glycerol-3-phosphate acyltransferase (C18:0) | Glycerol 3-phosphate + Octadecanoyl-phosphate (n-C18:0) => 1-octadecanoyl-sn-glycerol 3-phosphate + H+ + Phosphate | cytosol | - | WP_013886194.1 | -
AGPAT180: 1-octadecanoyl-sn-glycerol 3-phosphate O-acyltransferase (n-C18:0) | 1-octadecanoyl-sn-glycerol 3-phosphate + Octadecanoyl-ACP (n-C18:0ACP) => Acyl carrier protein + 1,2-dioctadecanoyl-sn-glycerol 3-phosphate | cytosol | 2.3.1.51 | WP_013886320.1 | -
DASYN180: CDP-diacylglycerol synthetase (n-C18:0) | CTP + H+ + 1,2-dioctadecanoyl-sn-glycerol 3-phosphate => CDP-1,2-dioctadecanoylglycerol + Diphosphate | cytosol | 2.7.7.41 | WP_013885229.1 | -
PGSA180: Phosphatidylglycerol synthase (n-C18:0) | CDP-1,2-dioctadecanoylglycerol + Glycerol 3-phosphate => CMP + H+ + Phosphatidylglycerophosphate (dioctadecanoyl, n-C18:0) | cytosol | 2.7.8.5 | WP_013885928.1 | -
PGPP180: Phosphatidylglycerol phosphate phosphatase (n-C18:0) | H2O + Phosphatidylglycerophosphate (dioctadecanoyl, n-C18:0) => Phosphatidylglycerol (dioctadecanoyl, n-C18:0) + Phosphate | cytosol | 3.1.3.27 | WP_013887205.1 | -
PSSA180: Phosphatidylserine syntase (n-C18:0) | CDP-1,2-dioctadecanoylglycerol + L-Serine => CMP + H+ + Phosphatidylserine (dioctadecanoyl, n-C18:0) | cytosol | 2.7.8.8 | WP_013885897.1 | -
PSD180: Phosphatidylserine decarboxylase (n-C18:0) | H+ + Phosphatidylserine (dioctadecanoyl, n-C18:0) => CO2 + Phosphatidylethanolamine (dioctadecanoyl, n-C18:0) | cytosol | 4.1.1.65 | WP_013885898.1 | -
ACPPAT181: Acyl-(acyl carrier protein):phosphate acyltransferase (C18:1) | H+ + Cis-octadec-11-enoyl-[acyl-carrier protein] (n-C18:1) + Phosphate => Acyl carrier protein + Octadecanoyl-phosphate (n-C18:1) | cytosol | - | WP_013885333.1 | -
APG3PAT181: Acyl-phosphate:glycerol-3-phosphate acyltransferase (C18:1) | Glycerol 3-phosphate + Octadecanoyl-phosphate (n-C18:1) => 1-octadec-11-enoyl-sn-glycerol 3-phosphate + H+ + Phosphate | cytosol | - | WP_013886194.1 | -
AGPAT181: 1-octadec-7-enoyl-sn-glycerol 3-phosphate O-acyltransferase (n-C18:1) | 1-octadec-11-enoyl-sn-glycerol 3-phosphate + Cis-octadec-11-enoyl-[acyl-carrier protein] (n-C18:1) => Acyl carrier protein + 1,2-dioctadec-11-enoyl-sn-glycerol 3-phosphate | cytosol | 2.3.1.51 | WP_013886320.1 | -
DASYN181: CDP-diacylglycerol synthetase (n-C18:1) | CTP + H+ + 1,2-dioctadec-11-enoyl-sn-glycerol 3-phosphate => CDP-1,2-dioctadec-11-enoylglycerol + Diphosphate | cytosol | 2.7.7.41 | WP_013885229.1 | -
PGSA181: Phosphatidylglycerol synthase (n-C18:1) | CDP-1,2-dioctadec-11-enoylglycerol + Glycerol 3-phosphate => CMP + H+ + Phosphatidylglycerophosphate (dioctadec-11-enoyl, n-C18:1) | cytosol | 2.7.8.5 | WP_013885928.1 | -
PGPP181: Phosphatidylglycerol phosphate phosphatase (n-C18:1) | H2O + Phosphatidylglycerophosphate (dioctadec-11-enoyl, n-C18:1) => Phosphatidylglycerol (dioctadec-11-enoyl, n-C18:1) + Phosphate | cytosol | 3.1.3.27 | WP_013887205.1 | -
PSSA181: Phosphatidylserine syntase (n-C18:1) | CDP-1,2-dioctadec-11-enoylglycerol + L-Serine => CMP + H+ + Phosphatidylserine (dioctadec-11-enoyl, n-C18:1) | cytosol | 2.7.8.8 | WP_013885897.1 | -
PSD181: Phosphatidylserine decarboxylase (n-C18:1) | H+ + Phosphatidylserine (dioctadec-11-enoyl, n-C18:1) => CO2 + Phosphatidylethanolamine (dioctadec-11-enoyl, n-C18:1) | cytosol | 4.1.1.65 | WP_013885898.1 | -
DAGK120: Diacylglycerol kinase (n-C12:0) | 1,2-Diacyl-sn-glycerol (didodecanoyl, n-C12:0) + ATP => ADP + H+ + 1,2-didodecanoyl-sn-glycerol 3-phosphate | cytosol | - | WP_013886021.1 or WP_013886668.1 | -
DAGK140: Diacylglycerol kinase (n-C14:0) | 1,2-Diacyl-sn-glycerol (ditetradecanoyl, n-C14:0) + ATP => ADP + H+ + 1,2-ditetradecanoyl-sn-glycerol 3-phosphate | cytosol | - | WP_013886021.1 or WP_013886668.1 | -
DAGK141: Diacylglycerol kinase (n-C14:1) | 1,2-Diacyl-sn-glycerol (ditetradec-7-enoyl, n-C14:1) + ATP => ADP + H+ + 1,2-ditetradec-7-enoyl-sn-glycerol 3-phosphate | cytosol | - | WP_013886021.1 or WP_013886668.1 | -
DAGK160: Diacylglycerol kinase (n-C16:0) | 1,2-Diacyl-sn-glycerol (dihexadecanoyl, n-C16:0) + ATP => ADP + H+ + 1,2-dihexadecanoyl-sn-glycerol 3-phosphate | cytosol | 2.7.1.107 | WP_013886021.1 or WP_013886668.1 | -
DAGK161: Diacylglycerol kinase (n-C16:1) | 1,2-Diacyl-sn-glycerol (dihexadec-9-enoyl, n-C16:1) + ATP => ADP + H+ + 1,2-dihexadec-9-enoyl-sn-glycerol 3-phosphate | cytosol | - | WP_013886021.1 or WP_013886668.1 | -
DAGK180: Diacylglycerol kinase (n-C18:0) | 1,2-Diacyl-sn-glycerol (dioctadecanoyl, n-C18:0) + ATP => ADP + H+ + 1,2-dioctadecanoyl-sn-glycerol 3-phosphate | cytosol | - | WP_013886021.1 or WP_013886668.1 | -
DAGK181: Diacylglycerol kinase (n-C18:1) | 1,2-Diacyl-sn-glycerol (dioctadec-11-enoyl, n-C18:1) + ATP => ADP + H+ + 1,2-dioctadec-11-enoyl-sn-glycerol 3-phosphate | cytosol | - | WP_013886021.1 or WP_013886668.1 | -
LPLIPAL2E120: Lysophospholipase L2 (2-acylglycerophosphoethanolamine, n-C12:0) | 2-Acyl-sn-glycero-3-phosphoethanolamine (n-C12:0) + H2O => Dodecanoate (n-C12:0) + Sn-Glycero-3-phosphoethanolamine + H+ | cytosol | - | - | -
2AGPEAT120: 2-acyl-glycerophospho-ethanolamine acyltransferase (n-C12:0) | 2-Acyl-sn-glycero-3-phosphoethanolamine (n-C12:0) + ATP + Dodecanoate (n-C12:0) => AMP + Phosphatidylethanolamine (didodecanoyl, n-C12:0) + Diphosphate | cytosol | - | WP_013887069.1 | -
2AGPGAT120: 2-acyl-glycerophospho-glycerol acyltransferase (n-C12:0) | 2-Acyl-sn-glycero-3-phosphoglycerol (n-C12:0) + ATP + Dodecanoate (n-C12:0) => AMP + Phosphatidylglycerol (didodecanoyl, n-C12:0) + Diphosphate | cytosol | - | WP_013887069.1 | -
GPDDA2: Glycerophosphodiester phosphodiesterase (Glycerophosphoethanolamine) | Sn-Glycero-3-phosphoethanolamine + H2O => Ethanolamine + Glycerol 3-phosphate + H+ | cytosol | 3.1.4.46 | WP_083816843.1 | -
G3PD1: Glycerol-3-phosphate dehydrogenase (NAD) | Glycerol 3-phosphate + NAD+ <=> Dihydroxyacetone phosphate + H+ + NADH | cytosol | 1.1.1.94 | WP_013885418.1 | -
LPLIPAL2E140: Lysophospholipase L2 (2-acylglycerophosphoethanolamine, n-C14:0) | 2-Acyl-sn-glycero-3-phosphoethanolamine (n-C14:0) + H2O => Sn-Glycero-3-phosphoethanolamine + H+ + Tetradecanoate (n-C14:0) | cytosol | - | - | -
2AGPEAT140: 2-acyl-glycerophospho-ethanolamine acyltransferase (n-C14:0) | 2-Acyl-sn-glycero-3-phosphoethanolamine (n-C14:0) + ATP + Tetradecanoate (n-C14:0) => AMP + Phosphatidylethanolamine (ditetradecanoyl, n-C14:0) + Diphosphate | cytosol | - | WP_013887069.1 | -
2AGPGAT140: 2-acyl-glycerophospho-glycerol acyltransferase (n-C14:0) | 2-Acyl-sn-glycero-3-phosphoglycerol (n-C14:0) + ATP + Tetradecanoate (n-C14:0) => AMP + Phosphatidylglycerol (ditetradecanoyl, n-C14:0) + Diphosphate | cytosol | - | WP_013887069.1 | -
LPLIPAL2E141: Lysophospholipase L2 (2-acylglycerophosphoethanolamine, n-C14:1) | 2-Acyl-sn-glycero-3-phosphoethanolamine (n-C14:1) + H2O => Sn-Glycero-3-phosphoethanolamine + H+ + Tetradecenoate (n-C14:1) | cytosol | - | - | -
2AGPEAT141: 2-acyl-glycerophospho-ethanolamine acyltransferase (n-C14:1) | 2-Acyl-sn-glycero-3-phosphoethanolamine (n-C14:1) + ATP + Tetradecenoate (n-C14:1) => AMP + Phosphatidylethanolamine (ditetradec-7-enoyl, n-C14:1) + Diphosphate | cytosol | - | WP_013887069.1 | -
2AGPGAT141: 2-acyl-glycerophospho-glycerol acyltransferase (n-C14:1) | 2-Acyl-sn-glycero-3-phosphoglycerol (n-C14:1) + ATP + Tetradecenoate (n-C14:1) => AMP + Phosphatidylglycerol (ditetradec-7-enoyl, n-C14:1) + Diphosphate | cytosol | - | WP_013887069.1 | -
LPLIPAL2G120: Lysophospholipase L2 (2-acylglycerophosphoglycerol, n-C12:0) | 2-Acyl-sn-glycero-3-phosphoglycerol (n-C12:0) + H2O => Dodecanoate (n-C12:0) + Glycerophosphoglycerol + H+ | cytosol | - | - | -
GPDDA4: Glycerophosphodiester phosphodiesterase (Glycerophosphoglycerol) | Glycerophosphoglycerol + H2O => Glycerol + Glycerol 3-phosphate + H+ | cytosol | 3.1.4.46 | WP_083816843.1 | -
LPLIPAL2G140: Lysophospholipase L2 (2-acylglycerophosphoglycerol, n-C14:0) | 2-Acyl-sn-glycero-3-phosphoglycerol (n-C14:0) + H2O => Glycerophosphoglycerol + H+ + Tetradecanoate (n-C14:0) | cytosol | - | - | -
LPLIPAL2G141: Lysophospholipase L2 (2-acylglycerophosphoglycerol, n-C14:1) | 2-Acyl-sn-glycero-3-phosphoglycerol (n-C14:1) + H2O => Glycerophosphoglycerol + H+ + Tetradecenoate (n-C14:1) | cytosol | - | - | -
LPLIPAL2G161: Lysophospholipase L2 (2-acylglycerophosphoglycerol, n-C16:1) | 2-Acyl-sn-glycero-3-phosphoglycerol (n-C16:1) + H2O => Glycerophosphoglycerol + H+ + Hexadecenoate (n-C16:1) | cytosol | - | - | -
2AGPGAT161: 2-acyl-glycerophospho-glycerol acyltransferase (n-C16:1) | 2-Acyl-sn-glycero-3-phosphoglycerol (n-C16:1) + ATP + Hexadecenoate (n-C16:1) => AMP + Phosphatidylglycerol (dihexadec-9-enoyl, n-C16:1) + Diphosphate | cytosol | - | WP_013887069.1 | -
LPLIPAL2G180: Lysophospholipase L2 (2-acylglycerophosphoglycerol, n-C18:0) | 2-Acyl-sn-glycero-3-phosphoglycerol (n-C18:0) + H2O => Glycerophosphoglycerol + H+ + Octadecanoate (n-C18:0) | cytosol | - | - | -
2AGPEAT180: 2-acyl-glycerophospho-ethanolamine acyltransferase (n-C18:0) | 2-Acyl-sn-glycero-3-phosphoethanolamine (n-C18:0) + ATP + Octadecanoate (n-C18:0) => AMP + Phosphatidylethanolamine (dioctadecanoyl, n-C18:0) + Diphosphate | cytosol | 2.3.1.40 | WP_013887069.1 | -
2AGPGAT180: 2-acyl-glycerophospho-glycerol acyltransferase (n-C18:0) | 2-Acyl-sn-glycero-3-phosphoglycerol (n-C18:0) + ATP + Octadecanoate (n-C18:0) => AMP + Phosphatidylglycerol (dioctadecanoyl, n-C18:0) + Diphosphate | cytosol | - | WP_013887069.1 | -
LPLIPAL2G181: Lysophospholipase L2 (2-acylglycerophosphoglycerol, n-C18:1) | 2-Acyl-sn-glycero-3-phosphoglycerol (n-C18:1) + H2O => Glycerophosphoglycerol + H+ + Octadecenoate (n-C18:1) | cytosol | - | - | -
2AGPGAT181: 2-acyl-glycerophospho-glycerol acyltransferase (n-C18:1) | 2-Acyl-sn-glycero-3-phosphoglycerol (n-C18:1) + ATP + Octadecenoate (n-C18:1) => AMP + Phosphatidylglycerol (dioctadec-11-enoyl, n-C18:1) + Diphosphate | cytosol | - | WP_013887069.1 | -
PAPA120pp: Phosphatidate phosphatase (periplasmic, n-C12:0) | H2O + 1,2-didodecanoyl-sn-glycerol 3-phosphate => 1,2-Diacyl-sn-glycerol (didodecanoyl, n-C12:0) + Phosphate | periplasm | - | - | -
PAPA140pp: Phosphatidate phosphatase (periplasmic, n-C14:0) | H2O + 1,2-ditetradecanoyl-sn-glycerol 3-phosphate => 1,2-Diacyl-sn-glycerol (ditetradecanoyl, n-C14:0) + Phosphate | periplasm | - | - | -
PAPA141pp: Phosphatidate phosphatase (periplasmic, n-C14:1) | H2O + 1,2-ditetradec-7-enoyl-sn-glycerol 3-phosphate => 1,2-Diacyl-sn-glycerol (ditetradec-7-enoyl, n-C14:1) + Phosphate | periplasm | - | - | -
PAPA161pp: Phosphatidate phosphatase (periplasmic, n-C16:1) | H2O + 1,2-dihexadec-9-enoyl-sn-glycerol 3-phosphate => 1,2-Diacyl-sn-glycerol (dihexadec-9-enoyl, n-C16:1) + Phosphate | periplasm | - | - | -
PAPA180pp: Phosphatidate phosphatase (periplasmic, n-C18:0) | H2O + 1,2-dioctadecanoyl-sn-glycerol 3-phosphate => 1,2-Diacyl-sn-glycerol (dioctadecanoyl, n-C18:0) + Phosphate | periplasm | - | - | -
PAPA181pp: Phosphatidate phosphatase (periplasmic, n-C18:1) | H2O + 1,2-dioctadec-11-enoyl-sn-glycerol 3-phosphate => 1,2-Diacyl-sn-glycerol (dioctadec-11-enoyl, n-C18:1) + Phosphate | periplasm | - | - | -
PGPP120pp: Phosphatidylglycerol phosphate phosphatase (periplasm, n-C14:0) | H2O + Phosphatidylglycerophosphate (didodecanoyl, n-C12:0) => Phosphatidylglycerol (didodecanoyl, n-C12:0) + Phosphate | periplasm | 3.1.3.27 | WP_013887205.1 | -
PLIPA1G120pp: Phospholipase A1 (phosphatidylglycerol, n-C12:0) (periplasm) | H2O + Phosphatidylglycerol (didodecanoyl, n-C12:0) => 2-Acyl-sn-glycero-3-phosphoglycerol (n-C12:0) + Dodecanoate (n-C12:0) + H+ | periplasm | - | - | -
PGPP140pp: Phosphatidylglycerol phosphate phosphatase (periplasm, n-C14:0) | H2O + Phosphatidylglycerophosphate (ditetradecanoyl, n-C14:0) => Phosphatidylglycerol (ditetradecanoyl, n-C14:0) + Phosphate | periplasm | - | WP_013887205.1 | -
PLIPA1G140pp: Phospholipase A1 (phosphatidylglycerol, n-C14:0) (periplasm) | H2O + Phosphatidylglycerol (ditetradecanoyl, n-C14:0) => 2-Acyl-sn-glycero-3-phosphoglycerol (n-C14:0) + H+ + Tetradecanoate (n-C14:0) | periplasm | - | - | -
PGPP141pp: Phosphatidylglycerol phosphate phosphatase (periplasm, n-C14:1) | H2O + Phosphatidylglycerophosphate (ditetradec-7-enoyl, n-C14:1) => Phosphatidylglycerol (ditetradec-7-enoyl, n-C14:1) + Phosphate | periplasm | - | WP_013887205.1 | -
PLIPA1G141pp: Phospholipase A1 (phosphatidylglycerol, n-C14:1) (periplasm) | H2O + Phosphatidylglycerol (ditetradec-7-enoyl, n-C14:1) => 2-Acyl-sn-glycero-3-phosphoglycerol (n-C14:1) + H+ + Tetradecenoate (n-C14:1) | periplasm | - | - | -
PGPP160pp: Phosphatidylglycerol phosphate phosphatase (periplasm, n-C16:0) | H2O + Phosphatidylglycerophosphate (dihexadecanoyl, n-C16:0) => Phosphatidylglycerol (dihexadecanoyl, n-C16:0) + Phosphate | periplasm | 3.1.3.27 | WP_013887205.1 | -
CLPNS160pp: Cardiolipin synthase (periplasmic, n-C16:0) | 2 Phosphatidylglycerol (dihexadecanoyl, n-C16:0) <=> Cardiolipin (tetrahexadecanoyl, n-C16:0) + Glycerol | periplasm | - | - | -
CLPNH160pp: Cardiolipin hydrolase (periplasm, n-C16:0) | Cardiolipin (tetrahexadecanoyl, n-C16:0) + H2O => H+ + 1,2-dihexadecanoyl-sn-glycerol 3-phosphate + Phosphatidylglycerol (dihexadecanoyl, n-C16:0) | periplasm | - | - | -
PAPA160pp: Phosphatidate phosphatase (periplasmic, n-C16:0) | H2O + 1,2-dihexadecanoyl-sn-glycerol 3-phosphate => 1,2-Diacyl-sn-glycerol (dihexadecanoyl, n-C16:0) + Phosphate | periplasm | 3.1.3.4 | - | -
PGPP161pp: Phosphatidylglycerol phosphate phosphatase (periplasm, n-C16:1) | H2O + Phosphatidylglycerophosphate (dihexadec-9-enoyl, n-C16:1) => Phosphatidylglycerol (dihexadec-9-enoyl, n-C16:1) + Phosphate | periplasm | 3.1.3.27 | WP_013887205.1 | -
PLIPA1G161pp: Phospholipase A1 (phosphatidylglycerol, n-C16:1) (periplasm) | H2O + Phosphatidylglycerol (dihexadec-9-enoyl, n-C16:1) => 2-Acyl-sn-glycero-3-phosphoglycerol (n-C16:1) + H+ + Hexadecenoate (n-C16:1) | periplasm | - | - | -
PGPP180pp: Phosphatidylglycerol phosphate phosphatase (periplasm, n-C18:0) | H2O + Phosphatidylglycerophosphate (dioctadecanoyl, n-C18:0) => Phosphatidylglycerol (dioctadecanoyl, n-C18:0) + Phosphate | periplasm | 3.1.3.27 | WP_013887205.1 | -
PLIPA1G180pp: Phospholipase A1 (phosphatidylglycerol, n-C18:0) (periplasm) | H2O + Phosphatidylglycerol (dioctadecanoyl, n-C18:0) => 2-Acyl-sn-glycero-3-phosphoglycerol (n-C18:0) + H+ + Octadecanoate (n-C18:0) | periplasm | - | - | -
PGPP181pp: Phosphatidylglycerol phosphate phosphatase (periplasm, n-C18:1) | H2O + Phosphatidylglycerophosphate (dioctadec-11-enoyl, n-C18:1) => Phosphatidylglycerol (dioctadec-11-enoyl, n-C18:1) + Phosphate | periplasm | 3.1.3.27 | WP_013887205.1 | -
PLIPA1G181pp: Phospholipase A1 (phosphatidylglycerol, n-C18:1) (periplasm) | H2O + Phosphatidylglycerol (dioctadec-11-enoyl, n-C18:1) => 2-Acyl-sn-glycero-3-phosphoglycerol (n-C18:1) + H+ + Octadecenoate (n-C18:1) | periplasm | - | - | -
PLIPA1E120pp: Phospholipase A1 (phosphatidylethanolamine, n-C12:0) (periplasm) | H2O + Phosphatidylethanolamine (didodecanoyl, n-C12:0) => 2-Acyl-sn-glycero-3-phosphoethanolamine (n-C12:0) + Dodecanoate (n-C12:0) + H+ | periplasm | - | - | -
PLIPA1E140pp: Phospholipase A1 (phosphatidylethanolamine, n-C14:0) (periplasm) | H2O + Phosphatidylethanolamine (ditetradecanoyl, n-C14:0) => 2-Acyl-sn-glycero-3-phosphoethanolamine (n-C14:0) + H+ + Tetradecanoate (n-C14:0) | periplasm | - | - | -
PLIPA1E141pp: Phospholipase A1 (phosphatidylethanolamine, n-C14:1) (periplasm) | H2O + Phosphatidylethanolamine (ditetradec-7-enoyl, n-C14:1) => 2-Acyl-sn-glycero-3-phosphoethanolamine (n-C14:1) + H+ + Tetradecenoate (n-C14:1) | periplasm | - | - | -
PLIPA2E160pp: Phospholipase A2 (phosphatidylethanolamine, n-C16:0) (periplasm) | H2O + Phosphatidylethanolamine (dihexadecanoyl, n-C16:0) => 1-Acyl-sn-glycero-3-phosphoethanolamine (n-C16:0) + H+ + Hexadecanoate (n-C16:0) | periplasm | - | - | -
LPLIPAL1E160pp: Lysophospholipase L1 (2-acylglycerophosphoethanolamine, n-C16:0) (periplasm) | 1-Acyl-sn-glycero-3-phosphoethanolamine (n-C16:0) + H2O => Sn-Glycero-3-phosphoethanolamine + H+ + Hexadecanoate (n-C16:0) | periplasm | - | - | -
PLIPA2E180pp: Phospholipase A2 (phosphatidylethanolamine, n-C18:0) (periplasm) | H2O + Phosphatidylethanolamine (dioctadecanoyl, n-C18:0) => 1-Acyl-sn-glycero-3-phosphoethanolamine (n-C18:0) + H+ + Octadecanoate (n-C18:0) | periplasm | - | - | -
LPLIPAL1E180pp: Lysophospholipase L1 (2-acylglycerophosphoethanolamine, n-C18:0) (periplasm) | 1-Acyl-sn-glycero-3-phosphoethanolamine (n-C18:0) + H2O => Sn-Glycero-3-phosphoethanolamine + H+ + Octadecanoate (n-C18:0) | periplasm | - | - | -

Genes: WP_013887069.1, WP_013885333.1, WP_013886320.1, WP_013886194.1, WP_013886021.1, WP_013886668.1, WP_013885229.1, WP_013885418.1, WP_083816843.1, WP_013887205.1, WP_013885928.1, WP_013885898.1, WP_013885897.1